One subsystem of AGORA2 Flavobacterium cheniae DSM 22462, a genome-scale metabolic model of Flavobacterium cheniae DSM 22462, version 2.01: 133 reactions.

reaction | equation | compartment | EC | gene rule | PMID
1,2-Diacyl-sn-glycerol (dioctadecanoyl, n-C18:0) diffusion extracellular to periplasm | 1,2-Diacyl-sn-glycerol (dioctadecanoyl, n-C18:0) [extracellular space] <=> 1,2-Diacyl-sn-glycerol (dioctadecanoyl, n-C18:0) [periplasm] | several | - | - | -
1,2 diacylglycerol transport (extracellular to cytoplasm, n-C18:0), periplasmatic | 1,2-Diacyl-sn-glycerol (dioctadecanoyl, n-C18:0) [periplasm] => 1,2-Diacyl-sn-glycerol (dioctadecanoyl, n-C18:0) [cytosol] | several | - | - | -
meso-2,6-Diaminoheptanedioate diffusion extracellular to periplasm | meso-2,6-Diaminoheptanedioate [extracellular space] <=> meso-2,6-Diaminoheptanedioate [periplasm] | several | - | - | -
M-diaminopimelic acid ABC transport, periplasmatic | meso-2,6-Diaminoheptanedioate [periplasm] + ATP [cytosol] + H2O [cytosol] => meso-2,6-Diaminoheptanedioate [cytosol] + ADP [cytosol] + H+ [cytosol] + phosphate [cytosol] | several | - | - | -
2-Hydroxyphenylacetate diffusion extracellular to periplasm | 2-Hydroxyphenylacetate [extracellular space] <=> 2-Hydroxyphenylacetate [periplasm] | several | - | - | -
2-Hydroxyphenylacetate transport in via proton symport reversible, periplasmatic | 2-Hydroxyphenylacetate [periplasm] + H+ [periplasm] <=> 2-Hydroxyphenylacetate [cytosol] + H+ [cytosol] | several | - | - | -
Adenosine diffusion extracellular to periplasm | Adenosine [extracellular space] <=> Adenosine [periplasm] | several | - | - | -
Adenosine Transport Cnt3, periplasmatic | Adenosine [periplasm] + H+ [periplasm] <=> Adenosine [cytosol] + H+ [cytosol] | several | - | - | -
Adenosylcobalamin diffusion extracellular to periplasm | Adenosylcobalamin [extracellular space] <=> Adenosylcobalamin [periplasm] | several | - | - | -
Adenosylcobalamin transport via ABC system, periplasmatic | Adenosylcobalamin [periplasm] + ATP [cytosol] + H2O [cytosol] => Adenosylcobalamin [cytosol] + ADP [cytosol] + H+ [cytosol] + phosphate [cytosol] | several | - | - | -
L-arginine diffusion extracellular to periplasm | L-arginine [extracellular space] <=> L-arginine [periplasm] | several | - | - | -
L-arginine transport via ABC system, periplasmatic | L-arginine [periplasm] + ATP [cytosol] + H2O [cytosol] => ADP [cytosol] + L-arginine [cytosol] + H+ [cytosol] + phosphate [cytosol] | several | 3.6.3.21 | - | -
L-aspartate diffusion extracellular to periplasm | L-aspartate [extracellular space] <=> L-aspartate [periplasm] | several | - | - | -
L-aspartate reversible transport via proton symport, periplasmatic | L-aspartate [periplasm] + H+ [periplasm] <=> L-aspartate [cytosol] + H+ [cytosol] | several | - | - | -
Benzamide transport via proton symport, periplasm | Benzamide [periplasm] + H+ [periplasm] <=> Benzamide [cytosol] + H+ [cytosol] | several | - | - | -
beta-glucuronidase reaction product export Benzoate, periplasmatic | benzoate [cytosol] => benzoate [periplasm] | several | - | - | -
benzoate diffusion extracellular to periplasm | benzoate [extracellular space] <=> benzoate [periplasm] | several | - | - | -
calcium(2+) diffusion extracellular to periplasm | calcium(2+) [extracellular space] <=> calcium(2+) [periplasm] | several | 3.6.3.8 | - | -
Calcium transport via proton antiport, irreversible, periplasmatic | calcium(2+) [periplasm] + H+ [cytosol] => calcium(2+) [cytosol] + H+ [periplasm] | several | - | - | -
Cob(I)alamin diffusion extracellular to periplasm | Cob(I)alamin [extracellular space] <=> Cob(I)alamin [periplasm] | several | - | - | -
Cob(1)alamin transport via ABC system, periplasmatic | ATP [cytosol] + Cob(I)alamin [periplasm] + H2O [cytosol] => ADP [cytosol] + Cob(I)alamin [cytosol] + H+ [cytosol] + phosphate [cytosol] | several | 3.6.3.33 | - | -
Cob(II)alamin diffusion extracellular to periplasm | Cob(II)alamin [extracellular space] <=> Cob(II)alamin [periplasm] | several | - | - | -
Cob(II)alamin transport via ABC system, periplasmatic | ATP [cytosol] + Cob(II)alamin [periplasm] + H2O [cytosol] => ADP [cytosol] + Cob(II)alamin [cytosol] + H+ [cytosol] + phosphate [cytosol] | several | - | - | -
cadmium transport out via ABC system, periplasmatic | ATP [cytosol] + Cadmium [cytosol] + H2O [cytosol] => ADP [cytosol] + Cadmium [periplasm] + H+ [cytosol] + phosphate [cytosol] | several | - | - | -
Cadmium diffusion extracellular to periplasm | Cadmium [extracellular space] <=> Cadmium [periplasm] | several | - | - | -
Chloride diffusion extracellular to periplasm | Chloride [extracellular space] <=> Chloride [periplasm] | several | - | - | -
Major Facilitator(MFS) TCDB:2.A.1.14.6, periplasmatic | Chloride [periplasm] <=> Chloride [cytosol] | several | - | - | -
carbon dioxide diffusion extracellular to periplasm | CO2 [extracellular space] <=> CO2 [periplasm] | several | - | - | -
CO2 Transporter via Diffusion, periplasmatic | CO2 [periplasm] <=> CO2 [cytosol] | several | - | - | -
Co2+ diffusion extracellular to periplasm | Co2+ [extracellular space] <=> Co2+ [periplasm] | several | - | - | -
cobalt transport in/out via permease (no H+), periplasmatic | Co2+ [cytosol] <=> Co2+ [periplasm] | several | - | - | -
Cu2+ diffusion extracellular to periplasm | Cu2+ [extracellular space] <=> Cu2+ [periplasm] | several | - | - | -
Copper transport via ABC system, periplasmatic | ATP [cytosol] + Cu2+ [periplasm] + H2O [cytosol] => ADP [cytosol] + Cu2+ [cytosol] + H+ [cytosol] + phosphate [cytosol] | several | - | - | -
Copper export via ATPase, periplasmatic | ATP [cytosol] + Cu2+ [cytosol] + H2O [cytosol] => ADP [cytosol] + Cu2+ [periplasm] + H+ [cytosol] + phosphate [cytosol] | several | - | - | -
Cytidine diffusion extracellular to periplasm | Cytidine [extracellular space] <=> Cytidine [periplasm] | several | - | - | -
Cytidine Transport in via Proton Symport, Reversible, periplasmatic | Cytidine [periplasm] + H+ [periplasm] <=> Cytidine [cytosol] + H+ [cytosol] | several | - | - | -
2-deoxyadenosine diffusion extracellular to periplasm | 2-deoxyadenosine [extracellular space] <=> 2-deoxyadenosine [periplasm] | several | - | - | -
deoxyadenosine transport in via proton symport reversible, periplasmatic | 2-deoxyadenosine [periplasm] + H+ [periplasm] <=> 2-deoxyadenosine [cytosol] + H+ [cytosol] | several | - | - | -
Deoxycytidine diffusion extracellular to periplasm | Deoxycytidine [extracellular space] <=> Deoxycytidine [periplasm] | several | - | - | -
deoxycytidine transport in via proton symport reversible, periplasmatic | Deoxycytidine [periplasm] + H+ [periplasm] <=> Deoxycytidine [cytosol] + H+ [cytosol] | several | - | - | -
Deoxyguanosine diffusion extracellular to periplasm | Deoxyguanosine [extracellular space] <=> Deoxyguanosine [periplasm] | several | - | - | -
deoxyguanosine transport in via proton symport, periplasmatic | Deoxyguanosine [periplasm] + H+ [periplasm] => Deoxyguanosine [cytosol] + H+ [cytosol] | several | - | - | -
Deoxyinosine diffusion extracellular to periplasm | Deoxyinosine [extracellular space] <=> Deoxyinosine [periplasm] | several | - | - | -
deoxyinosine transport in via proton symport, periplasmatic | Deoxyinosine [periplasm] + H+ [periplasm] => Deoxyinosine [cytosol] + H+ [cytosol] | several | - | - | -
Deoxyuridine diffusion extracellular to periplasm | Deoxyuridine [extracellular space] <=> Deoxyuridine [periplasm] | several | - | - | -
deoxyuridine transport in via proton symport, periplasmatic | Deoxyuridine [periplasm] + H+ [periplasm] => Deoxyuridine [cytosol] + H+ [cytosol] | several | - | - | -
Fe2+ diffusion extracellular to periplasm | Fe2+ [extracellular space] <=> Fe2+ [periplasm] | several | - | - | -
iron (II) transport via ABC system, periplasmatic | ATP [cytosol] + Fe2+ [periplasm] + H2O [cytosol] => ADP [cytosol] + Fe2+ [cytosol] + H+ [cytosol] + phosphate [cytosol] | several | - | - | -
Fe3+ diffusion extracellular to periplasm | Fe3+ [extracellular space] <=> Fe3+ [periplasm] | several | - | - | -
iron (III) transport via ABC system, periplasmatic | ATP [cytosol] + Fe3+ [periplasm] + H2O [cytosol] => ADP [cytosol] + Fe3+ [cytosol] + H+ [cytosol] + phosphate [cytosol] | several | 3.6.3.30 | - | -
glycolaldehyde diffusion extracellular to periplasm | glycolaldehyde [extracellular space] <=> glycolaldehyde [periplasm] | several | - | - | -
Glycoaldehydye reversible transport, periplasmatic | glycolaldehyde [periplasm] <=> glycolaldehyde [cytosol] | several | - | - | -
L-glutamate diffusion extracellular to periplasm | L-glutamate [extracellular space] <=> L-glutamate [periplasm] | several | - | - | -
Na+/glutamate symport (reversible), periplasmatic | L-glutamate [periplasm] + Sodium [periplasm] <=> L-glutamate [cytosol] + Sodium [cytosol] | several | - | - | -
Guanosine diffusion extracellular to periplasm | Guanosine [extracellular space] <=> Guanosine [periplasm] | several | - | - | -
Guanosine Transport in via Proton Symport Reversible, periplasmatic | Guanosine [periplasm] + H+ [periplasm] <=> Guanosine [cytosol] + H+ [cytosol] | several | - | - | -
Reduced glutathione diffusion extracellular to periplasm | Reduced glutathione [extracellular space] <=> Reduced glutathione [periplasm] | several | - | - | -
glutathione transport, periplasmatic | Reduced glutathione [periplasm] => Reduced glutathione [cytosol] | several | - | - | -
Water diffusion extracellular to periplasm | H2O [extracellular space] <=> H2O [periplasm] | several | - | - | -
H2O Transport via Diffusion, periplasmatic | H2O [periplasm] <=> H2O [cytosol] | several | - | - | -
Hydrogen sulfide diffusion extracellular to periplasm | Hydrogen sulfide [extracellular space] <=> Hydrogen sulfide [periplasm] | several | - | - | -
h2s transport (diffusion), periplasmatic | Hydrogen sulfide [periplasm] <=> Hydrogen sulfide [cytosol] | several | - | - | -
Hexadecanoate (n-C16:0) diffusion extracellular to periplasm | Hexadecanoate (n-C16:0) [extracellular space] <=> Hexadecanoate (n-C16:0) [periplasm] | several | - | - | -
Hexadecanoate transport via proton symport, periplasmatic | H+ [periplasm] + Hexadecanoate (n-C16:0) [periplasm] => H+ [cytosol] + Hexadecanoate (n-C16:0) [cytosol] | several | - | - | -
Mercury (Hg+2) ABC transporter, periplasmatic | ATP [cytosol] + H2O [cytosol] + Hg2+ [cytosol] => ADP [cytosol] + H+ [cytosol] + Hg2+ [periplasm] + phosphate [cytosol] | several | - | - | -
Hg2+ diffusion extracellular to periplasm | Hg2+ [extracellular space] <=> Hg2+ [periplasm] | several | - | - | -
proton diffusion extracellular to periplasm | H+ [extracellular space] <=> H+ [periplasm] | several | - | - | -
Indole diffusion extracellular to periplasm | Indole [extracellular space] <=> Indole [periplasm] | several | - | - | -
Indole transport via proton symport, reversible, periplasmatic | H+ [periplasm] + Indole [periplasm] <=> H+ [cytosol] + Indole [cytosol] | several | - | - | -
Inosine diffusion extracellular to periplasm | Inosine [extracellular space] <=> Inosine [periplasm] | several | - | - | -
Inosine Transport in via Proton Symport, Reversible, periplasmatic | H+ [periplasm] + Inosine [periplasm] <=> H+ [cytosol] + Inosine [cytosol] | several | - | - | -
potassium diffusion extracellular to periplasm | potassium [extracellular space] <=> potassium [periplasm] | several | - | - | -
potassium transport via uniport reversible (facilitated diffusion), periplasmatic | potassium [periplasm] <=> potassium [cytosol] | several | - | - | -
potassium proton antiporter irreversible, periplasmatic | H+ [periplasm] + potassium [cytosol] => H+ [cytosol] + potassium [periplasm] | several | - | - | -
ZN2t4, periplasmatic | H+ [periplasm] + potassium [periplasm] + Zinc [cytosol] <=> H+ [cytosol] + potassium [cytosol] + Zinc [periplasm] | several | - | - | -
Zinc diffusion extracellular to periplasm | Zinc [extracellular space] <=> Zinc [periplasm] | several | - | - | -
L-leucine diffusion extracellular to periplasm | L-leucine [extracellular space] <=> L-leucine [periplasm] | several | - | - | -
L-leucine transport via ABC system, periplasmatic | ATP [cytosol] + H2O [cytosol] + L-leucine [periplasm] => ADP [cytosol] + H+ [cytosol] + L-leucine [cytosol] + phosphate [cytosol] | several | - | - | -
L-methionine diffusion extracellular to periplasm | L-methionine [extracellular space] <=> L-methionine [periplasm] | several | - | - | -
L-methionine transport via ABC system, periplasmatic | ATP [cytosol] + H2O [cytosol] + L-methionine [periplasm] => ADP [cytosol] + H+ [cytosol] + L-methionine [cytosol] + phosphate [cytosol] | several | - | - | -
magnesium diffusion extracellular to periplasm | magnesium [extracellular space] <=> magnesium [periplasm] | several | - | - | -
magnesium transport via ABC system, periplasmatic | ATP [cytosol] + H2O [cytosol] + magnesium [periplasm] => ADP [cytosol] + H+ [cytosol] + magnesium [cytosol] + phosphate [cytosol] | several | - | - | -
magnesium transport in/out via permease (no H+), periplasmatic | magnesium [cytosol] <=> magnesium [periplasm] | several | - | - | -
Mn2+ diffusion extracellular to periplasm | Mn2+ [extracellular space] <=> Mn2+ [periplasm] | several | - | - | -
manganese transport in via proton symport, periplasmatic | H+ [periplasm] + Mn2+ [periplasm] => H+ [cytosol] + Mn2+ [cytosol] | several | - | - | -
Menaquinone 7 diffusion extracellular to periplasm | Menaquinone 7 [extracellular space] <=> Menaquinone 7 [periplasm] | several | - | - | -
Menaquinone secretion (menaquinone 7), periplasmatic | Menaquinone 7 [periplasm] => Menaquinone 7 [cytosol] | several | - | - | -
Sodium diffusion extracellular to periplasm | Sodium [extracellular space] <=> Sodium [periplasm] | several | - | - | -
Sodium Proton Antiporter (H:Na Is 1:1), periplasmatic | H+ [periplasm] + Sodium [cytosol] <=> H+ [cytosol] + Sodium [periplasm] | several | - | - | -
Transport of Ammonium ion, periplasmatic | Ammonium [periplasm] <=> Ammonium [cytosol] | several | - | - | -
Ammonium diffusion extracellular to periplasm | Ammonium [extracellular space] <=> Ammonium [periplasm] | several | - | - | -
NMN diffusion extracellular to periplasm | NMN [extracellular space] <=> NMN [periplasm] | several | - | - | -
NMN permease, periplasmatic | NMN [periplasm] => NMN [cytosol] | several | - | - | -
O2 transport in via diffusion, periplasmatic | O2 [periplasm] => O2 [cytosol] | several | - | - | -
O2 diffusion extracellular to periplasm | O2 [extracellular space] <=> O2 [periplasm] | several | - | - | -
octadecanoate (n-C18:0) diffusion extracellular to periplasm | octadecanoate (n-C18:0) [extracellular space] <=> octadecanoate (n-C18:0) [periplasm] | several | - | - | -
Octadecanoate transport via proton symport, periplasmatic | H+ [periplasm] + octadecanoate (n-C18:0) [periplasm] => H+ [cytosol] + octadecanoate (n-C18:0) [cytosol] | several | - | - | -
Ornithine diffusion extracellular to periplasm | Ornithine [extracellular space] <=> Ornithine [periplasm] | several | - | - | -
orntithine reversible transport in via proton symport, periplasmatic | H+ [periplasm] + Ornithine [periplasm] <=> H+ [cytosol] + Ornithine [cytosol] | several | - | - | -
Lead diffusion extracellular to periplasm | Lead [extracellular space] <=> Lead [periplasm] | several | - | - | -
Lead (Pb+2) ABC transporter, periplasmatic | ATP [cytosol] + H2O [cytosol] + Lead [cytosol] => ADP [cytosol] + H+ [cytosol] + Lead [periplasm] + phosphate [cytosol] | several | - | - | -
Protoheme diffusion extracellular to periplasm | Protoheme [extracellular space] <=> Protoheme [periplasm] | several | - | - | -
Heme transport via ABC system, periplasmatic | ATP [cytosol] + H2O [cytosol] + Protoheme [periplasm] => ADP [cytosol] + H+ [cytosol] + Protoheme [cytosol] + phosphate [cytosol] | several | - | - | -
Transport of Orthophosphate, periplasmatic | H+ [periplasm] + phosphate [periplasm] <=> H+ [cytosol] + phosphate [cytosol] | several | - | - | -
hydrogenphosphate diffusion extracellular to periplasm | phosphate [extracellular space] <=> phosphate [periplasm] | several | - | - | -
Diphosphate export via proton symport, periplasmatic | H+ [cytosol] + Diphosphate [cytosol] => H+ [periplasm] + Diphosphate [periplasm] | several | - | - | -
Diphosphate diffusion extracellular to periplasm | Diphosphate [extracellular space] <=> Diphosphate [periplasm] | several | - | - | -
Putrescine diffusion extracellular to periplasm | Putrescine [extracellular space] <=> Putrescine [periplasm] | several | - | - | -
Putrescine-ABC transport, periplasmatic | ATP [cytosol] + H2O [cytosol] + Putrescine [periplasm] => ADP [cytosol] + H+ [cytosol] + phosphate [cytosol] + Putrescine [cytosol] | several | 3.6.3.31 | - | -
L-serine diffusion extracellular to periplasm | L-serine [extracellular space] <=> L-serine [periplasm] | several | - | - | -
L-serine reversible transport via proton symport, periplasmatic | H+ [periplasm] + L-serine [periplasm] <=> H+ [cytosol] + L-serine [cytosol] | several | - | - | -
Siroheme diffusion extracellular to periplasm | Siroheme [extracellular space] <=> Siroheme [periplasm] | several | - | - | -
Siroheme transport via ABC system, periplasmatic | ATP [cytosol] + H2O [cytosol] + Siroheme [periplasm] => ADP [cytosol] + H+ [cytosol] + phosphate [cytosol] + Siroheme [cytosol] | several | - | - | -
sulfate diffusion extracellular to periplasm | sulfate [extracellular space] <=> sulfate [periplasm] | several | - | - | -
sulfate transport in via proton symport, periplasmatic | H+ [periplasm] + sulfate [periplasm] <=> H+ [cytosol] + sulfate [cytosol] | several | - | - | -
Spermidine diffusion extracellular to periplasm | Spermidine [extracellular space] <=> Spermidine [periplasm] | several | - | - | -
spermidine transport via ABC system, periplasmatic | ATP [cytosol] + H2O [cytosol] + Spermidine [periplasm] => ADP [cytosol] + H+ [cytosol] + phosphate [cytosol] + Spermidine [cytosol] | several | 3.6.3.31 | - | -
Succinate diffusion extracellular to periplasm | Succinate [extracellular space] <=> Succinate [periplasm] | several | - | - | -
succinate transport via proton symport, periplasmatic | H+ [periplasm] + Succinate [periplasm] <=> H+ [cytosol] + Succinate [cytosol] | several | - | - | -
Thiamin diffusion extracellular to periplasm | Thiamin [extracellular space] <=> Thiamin [periplasm] | several | - | - | -
thiamine transport via ABC system, periplasmatic | ATP [cytosol] + H2O [cytosol] + Thiamin [periplasm] => ADP [cytosol] + H+ [cytosol] + phosphate [cytosol] + Thiamin [cytosol] | several | - | - | -
L-threonine diffusion extracellular to periplasm | L-threonine [extracellular space] <=> L-threonine [periplasm] | several | - | - | -
L-threonine reversible transport via proton symport, periplasmatic | H+ [periplasm] + L-threonine [periplasm] <=> H+ [cytosol] + L-threonine [cytosol] | several | - | - | -
Thymidine diffusion extracellular to periplasm | Thymidine [extracellular space] <=> Thymidine [periplasm] | several | - | - | -
Thymidine Transport in via Proton Symport Reversible, periplasmatic | H+ [periplasm] + Thymidine [periplasm] <=> H+ [cytosol] + Thymidine [cytosol] | several | - | - | -
L-tryptophan diffusion extracellular to periplasm | L-tryptophan [extracellular space] <=> L-tryptophan [periplasm] | several | - | - | -
L-tryptophan reversible transport via proton symport, periplasmatic | H+ [periplasm] + L-tryptophan [periplasm] <=> H+ [cytosol] + L-tryptophan [cytosol] | several | - | - | -
tetradecanoate (n-C14:0) diffusion extracellular to periplasm | tetradecanoate (n-C14:0) [extracellular space] <=> tetradecanoate (n-C14:0) [periplasm] | several | - | - | -
Tetradecanoate transport via proton symport, periplasmatic | H+ [periplasm] + tetradecanoate (n-C14:0) [periplasm] => H+ [cytosol] + tetradecanoate (n-C14:0) [cytosol] | several | - | - | -
L-tyrosine diffusion extracellular to periplasm | L-tyrosine [extracellular space] <=> L-tyrosine [periplasm] | several | - | - | -
L-tyrosine reversible transport via proton symport, periplasmatic | H+ [periplasm] + L-tyrosine [periplasm] <=> H+ [cytosol] + L-tyrosine [cytosol] | several | - | - | -
Uridine diffusion extracellular to periplasm | Uridine [extracellular space] <=> Uridine [periplasm] | several | - | - | -
Uridine Transport in via Proton Symport Reversible, periplasmatic | H+ [periplasm] + Uridine [periplasm] <=> H+ [cytosol] + Uridine [cytosol] | several | - | - | -

Subsystem: Transport, periplasmatic